A KEGG organism pathway
Organism: Arsenophonus apicola ArsBeeUS (Prokaryotes > Bacteria > Enterobacteria > Arsenophonus)
Projected from a reference pathway through KEGG orthologs, so not all of it need apply to this organism.
Only part of this genome's gene assignments is listed here.

Reactions:
  Chorismate <=> Isochorismate (R01717, EC 5.4.4.2). Catalysed by menaquinone-specific isochorismate synthase: LDL57_05415.
  2,3-Dihydroxybenzoate => Enterochelin. 6 ATP + 3 2,3-Dihydroxybenzoate + 3 L-Serine <=> Enterochelin + 6 AMP + 6 Diphosphate (R07644, EC 6.3.2.14). Catalysed by enterobactin synthetase component D / holo-[acyl-carrier protein] synthase: LDL57_00330.

The pathway described above: Biosynthesis of siderophore group nonribosomal peptides - Arsenophonus apicola ArsBeeUS
KEGG pathway aet01053
Class: Metabolism > Metabolism of terpenoids and polyketides
